Organism: Mus musculus (translated from human by orthology)
Evidence: text mining, prediction, high-throughput screens or automatic expansion of pathway diagrams; not curated as such by hand

Text-mined or predicted regulation:
- Transcription factors without a cited paper, each regulates transcription of [this gene product]: Arid2, Nrf1, Tgif2, Thap11, Zhx2 [ReMap, DoRothEA confidence D]; Cebpa, Ctcf, Egr1, Foxp1, Hnf4a [PAZAR, DoRothEA confidence D]; Esrra, Zbtb7a [ENCODE-proximal]; Ets1 [ENCODE-proximal, PAZAR, DoRothEA confidence D]; Six5 [ENCODE-proximal, ReMap, DoRothEA confidence D]

Target: Atp5f1d
Identifier: Q9D3D9
Protein name: ATP synthase F(1) complex subunit delta, mitochondrial